Glycolysis in Elizabethkingia meningoseptica

Class: Carbohydrate degradation. Proteins placed by automatic annotation (unreviewed entries).

Sub-pathway: D-glyceraldehyde 3-phosphate and glycerone phosphate from D-glucose
Step 2 of 4: glucose-6-phosphate isomerase (EC 5.3.1.9). Genes: pgi (BMF97_16500, A0A1T3I6R8)
  alpha-D-glucose 6-phosphate = beta-D-fructose 6-phosphate [RHEA:11816]
Step 3 of 4: 6-phosphofructokinase (EC 2.7.1.11). Genes: pfkA (BMF97_01965, A0A1V3U6N8)
  beta-D-fructose 6-phosphate + ATP = beta-D-fructose 1,6-bisphosphate + ADP + H(+) [RHEA:16109]
Step 4 of 4: fructose-bisphosphate aldolase (EC 4.1.2.13). Genes: BMF97_16845 (A0A1V3TXP7)
  beta-D-fructose 1,6-bisphosphate = D-glyceraldehyde 3-phosphate + dihydroxyacetone phosphate [RHEA:14729]

Sub-pathway: D-glyceraldehyde 3-phosphate from glycerone phosphate
Step 1 of 1: triose-phosphate isomerase (EC 5.3.1.1). Genes: tpiA (BMF97_10960, A0A1V3TZR7)
  D-glyceraldehyde 3-phosphate = dihydroxyacetone phosphate [RHEA:18585]

Sub-pathway: pyruvate from D-glyceraldehyde 3-phosphate
Step 2 of 5: phosphoglycerate kinase (EC 2.7.2.3). Genes: pgk (BMF97_17300, A0A1T3IQL3)
  (2R)-3-phosphoglycerate + ATP = (2R)-3-phospho-glyceroyl phosphate + ADP [RHEA:14801]
Step 3 of 5: phosphoglycerate mutase (2,3-diphosphoglycerate-dependent) (EC 5.4.2.11); phosphoglycerate mutase (2,3-diphosphoglycerate-independent) (EC 5.4.2.12). Genes: gpmI (BMF97_13920, A0A1V3TYU2)
  (2R)-2-phosphoglycerate = (2R)-3-phosphoglycerate [RHEA:15901]
Step 4 of 5: phosphopyruvate hydratase (EC 4.2.1.11). Genes: eno (BMF97_09100, A0A1T3HVC0)
  (2R)-2-phosphoglycerate = phosphoenolpyruvate + H2O [RHEA:10164]
Step 5 of 5: pyruvate kinase (EC 2.7.1.40). Genes: BMF97_00625 (A0A1V3U478)
  pyruvate + ATP = phosphoenolpyruvate + ADP + H(+) [RHEA:18157]
